A KEGG organism pathway
Organism: Niallia circulans (Prokaryotes > Bacteria > Bacilli > Niallia)
Projected from a reference pathway through KEGG orthologs, so not all of it need apply to this organism.

Reaction sequence 1
(1) L-Aspartate => 4-Phospho-L-aspartate. ATP + L-Aspartate <=> ADP + 4-Phospho-L-aspartate (R00480, EC 2.7.2.4). Catalysed by aspartate kinase: C2I06_03760, C2I06_22120, C2I06_11190.
(2) 4-Phospho-L-aspartate => L-Aspartate 4-semialdehyde. L-Aspartate 4-semialdehyde + Orthophosphate + NADP+ <=> 4-Phospho-L-aspartate + NADPH + H+ (R02291, EC 1.2.1.11). Catalysed by aspartate-semialdehyde dehydrogenase: asd (C2I06_03755).
(3) L-Aspartate 4-semialdehyde <=> L-Homoserine. L-Homoserine + NAD+ <=> L-Aspartate 4-semialdehyde + NADH + H+ (R01773, EC 1.1.1.3). Catalysed by homoserine dehydrogenase: C2I06_16590, C2I06_12630. Alternatively: L-Homoserine + NADP+ <=> L-Aspartate 4-semialdehyde + NADPH + H+ (R01775, EC 1.1.1.3). Catalysed by homoserine dehydrogenase: C2I06_16590, C2I06_12630.
(4) L-Homoserine => O-Phospho-L-homoserine. ATP + L-Homoserine <=> ADP + O-Phospho-L-homoserine (R01771, EC 2.7.1.39). Catalysed by homoserine kinase: C2I06_12620.
(5) O-Phospho-L-homoserine => L-Threonine. O-Phospho-L-homoserine + H2O <=> L-Threonine + Orthophosphate (R01466, EC 4.2.3.1). Catalysed by threonine synthase: thrC (C2I06_04045), C2I06_12625.

Reaction sequence 2
(1) 3-Phospho-D-glycerate <=> 3-Phosphonooxypyruvate. 3-Phospho-D-glycerate + NAD+ <=> 3-Phosphonooxypyruvate + NADH + H+ (R01513, EC 1.1.1.95). Catalysed by D-3-phosphoglycerate dehydrogenase / 2-oxoglutarate reductase: C2I06_02005.
(2) 3-Phosphonooxypyruvate <=> O-Phospho-L-serine. O-Phospho-L-serine + 2-Oxoglutarate <=> 3-Phosphonooxypyruvate + L-Glutamate (R04173, EC 2.6.1.52). Catalysed by phosphoserine aminotransferase: C2I06_00100.
(3) O-Phospho-L-serine => L-Serine. O-Phospho-L-serine + H2O <=> L-Serine + Orthophosphate (R00582, EC 3.1.3.3). Catalysed by phosphoserine phosphatase: C2I06_06765.

Reaction sequence 3
(1) Glycine + Lipoylprotein <=> [Protein]-S8-aminomethyldihydrolipoyllysine + CO2 (R03425, EC 1.4.4.2). Catalysed by glycine cleavage system P protein (glycine dehydrogenase) subunit 1: C2I06_09315; glycine cleavage system P protein (glycine dehydrogenase) subunit 2: C2I06_09310.
(2) [Protein]-S8-aminomethyldihydrolipoyllysine + Tetrahydrofolate <=> Dihydrolipoylprotein + 5,10-Methylenetetrahydrofolate + Ammonia (R04125, EC 2.1.2.10). Catalysed by glycine cleavage system T protein (aminomethyltransferase): gcvT (C2I06_09320).
(3) Dihydrolipoylprotein => Lipoylprotein. Dihydrolipoylprotein + NAD+ <=> Lipoylprotein + NADH + H+ (R03815, EC 1.8.1.4). Catalysed by dihydrolipoyl dehydrogenase: lpdA (C2I06_04935), lpdA (C2I06_09015), lpdA (C2I06_02730).
(4) From the substrate of step 2: Glycine + Tetrahydrofolate => Ammonia + 5,10-Methylenetetrahydrofolate. Glycine + Tetrahydrofolate + NAD+ <=> 5,10-Methylenetetrahydrofolate + Ammonia + CO2 + NADH + H+ (R01221, EC 1.4.1.27). Catalysed by glycine cleavage system P protein (glycine dehydrogenase) subunit 1: C2I06_09315; glycine cleavage system P protein (glycine dehydrogenase) subunit 2: C2I06_09310; dihydrolipoyl dehydrogenase: lpdA; glycine cleavage system T protein (aminomethyltransferase): gcvT; glycine cleavage system H protein: gcvH (C2I06_12800).

Further reactions
Glycine <=> L-Serine. 5,10-Methylenetetrahydrofolate + Glycine + H2O <=> Tetrahydrofolate + L-Serine (R00945, EC 2.1.2.1). Catalysed by glycine hydroxymethyltransferase: C2I06_16775.
L-Serine => Pyruvate. L-Serine <=> Pyruvate + Ammonia (R00220, EC 4.3.1.17, 4.3.1.19). Catalysed by L-serine dehydratase: sdaAB (C2I06_03255), sdaAA (C2I06_03260); threonine dehydratase: C2I06_07700.
L-Cystathionine <=> L-Cysteine. L-Cystathionine + H2O <=> L-Cysteine + Ammonia + 2-Oxobutanoate (R01001, EC 4.4.1.1). Catalysed by cystathionine gamma-lyase / homocysteine desulfhydrase: C2I06_10455.
L-2,4-Diaminobutanoate => 1,3-Diaminopropane. L-2,4-Diaminobutanoate <=> 1,3-Diaminopropane + CO2 (R07650, EC 4.1.1.86). Catalysed by L-2,4-diaminobutyrate decarboxylase: C2I06_21360.
L-Threonine <=> Glycine. L-Threonine <=> Glycine + Acetaldehyde (R00751, EC 4.1.2.48). Catalysed by threonine aldolase: C2I06_01145.
Glycine <=> L-Allothreonine. L-Allothreonine <=> Glycine + Acetaldehyde (R06171, EC 4.1.2.48). Catalysed by threonine aldolase: C2I06_01145.
L-Threonine => 2-Oxobutanoate. L-Threonine <=> 2-Oxobutanoate + Ammonia (R00996, EC 4.3.1.19). Catalysed by threonine dehydratase: C2I06_07700.
L-Serine => Phosphatidylserine. CDP-diacylglycerol + L-Serine <=> CMP + Phosphatidylserine (R01800, EC 2.7.8.8). Catalysed by CDP-diacylglycerol---serine O-phosphatidyltransferase: pssA (C2I06_10195), pssA (C2I06_23355).
L-Serine => L-Tryptophan. L-Serine + Indoleglycerol phosphate <=> L-Tryptophan + D-Glyceraldehyde 3-phosphate + H2O (R02722, EC 4.2.1.20). Catalysed by tryptophan synthase alpha chain: C2I06_06840; tryptophan synthase beta chain: trpB (C2I06_06845).
D-Glycerate => 2-Phospho-D-glycerate. D-Glycerate + ATP <=> 2-Phospho-D-glycerate + ADP (R08572, EC 2.7.1.165). Catalysed by glycerate 2-kinase: C2I06_14755.
2-Phospho-D-glycerate <=> 3-Phospho-D-glycerate (R01518, EC 5.4.2.11, 5.4.2.12). Catalysed by 2,3-bisphosphoglycerate-dependent phosphoglycerate mutase: C2I06_05505, C2I06_03825, C2I06_07245, C2I06_07375; 2,3-bisphosphoglycerate-independent phosphoglycerate mutase: C2I06_13335.

The pathway described above: Glycine, serine and threonine metabolism - Niallia circulans
KEGG pathway bcir00260
Class: Metabolism > Amino acid metabolism

Modules complete in this genome
Serine biosynthesis, glycerate-3P => serine (M00020)
Threonine biosynthesis, aspartate => homoserine => threonine (M00018)
Glycine cleavage system (M00621)
